A KEGG organism pathway
Organism: Neisseria elongata (Prokaryotes > Bacteria > Betaproteobacteria > Neisseria)
Projected from a reference pathway through KEGG orthologs, so not all of it need apply to this organism.

Reaction sequence 1 (genes listed for only part of it):
1) CO2 + D-Ribulose 1,5-bisphosphate => 3-Phospho-D-glycerate. Reaction R00024. No gene is listed for this step.
2) 3-Phospho-D-glycerate => 3-Phospho-D-glyceroyl phosphate. ATP + 3-Phospho-D-glycerate <=> ADP + 3-Phospho-D-glyceroyl phosphate (R01512, EC 2.7.2.3). Catalysed by phosphoglycerate kinase: NELON_11295.
3) 3-Phospho-D-glyceroyl phosphate => D-Glyceraldehyde 3-phosphate. D-Glyceraldehyde 3-phosphate + Orthophosphate + NAD+ <=> 3-Phospho-D-glyceroyl phosphate + NADH + H+ (R01061, EC 1.2.1.12). Catalysed by glyceraldehyde 3-phosphate dehydrogenase (phosphorylating): gapA (NELON_00130), NELON_00895.
4) D-Glyceraldehyde 3-phosphate <=> Glycerone phosphate (R01015, EC 5.3.1.1). Catalysed by triosephosphate isomerase (TIM): NELON_05380.
5) D-Glyceraldehyde 3-phosphate + Glycerone phosphate => D-Fructose 1,6-bisphosphate. D-Fructose 1,6-bisphosphate <=> Glycerone phosphate + D-Glyceraldehyde 3-phosphate (R01068, EC 4.1.2.13). Catalysed by fructose-bisphosphate aldolase, class II: NELON_01330.
6) D-Fructose 1,6-bisphosphate => D-Fructose 6-phosphate. D-Fructose 1,6-bisphosphate + H2O <=> D-Fructose 6-phosphate + Orthophosphate (R00762, EC 3.1.3.11). Catalysed by fructose-1,6-bisphosphatase I: NELON_07480.
7) D-Fructose 6-phosphate + D-Glyceraldehyde 3-phosphate <=> D-Erythrose 4-phosphate + D-Xylulose 5-phosphate (R01067, EC 2.2.1.1). Catalysed by transketolase: NELON_08050.
8) D-Erythrose 4-phosphate + Glycerone phosphate => Sedoheptulose 1,7-bisphosphate. Sedoheptulose 1,7-bisphosphate <=> Glycerone phosphate + D-Erythrose 4-phosphate (R01829, EC 4.1.2.13). Catalysed by fructose-bisphosphate aldolase, class II: NELON_01330.
9) From the product of step 7: D-Erythrose 4-phosphate + D-Fructose 6-phosphate => Sedoheptulose 7-phosphate + D-Glyceraldehyde 3-phosphate. Sedoheptulose 7-phosphate + D-Glyceraldehyde 3-phosphate <=> D-Erythrose 4-phosphate + D-Fructose 6-phosphate (R08575, EC 2.2.1.2). Catalysed by transaldolase: NELON_11390.
10) From the product of step 8: Sedoheptulose 1,7-bisphosphate => Sedoheptulose 7-phosphate. Reaction R01845. No gene is listed for this step.
11) Sedoheptulose 7-phosphate + D-Glyceraldehyde 3-phosphate <=> D-Ribose 5-phosphate + D-Xylulose 5-phosphate (R01641, EC 2.2.1.1). Catalysed by transketolase: NELON_08050.
12) D-Ribose 5-phosphate <=> D-Ribulose 5-phosphate (R01056, EC 5.3.1.6). Catalysed by ribose 5-phosphate isomerase A: NELON_02260; ribose 5-phosphate isomerase B: NELON_01000.
13) From the product of step 11: D-Xylulose 5-phosphate => D-Ribulose 5-phosphate. D-Ribulose 5-phosphate <=> D-Xylulose 5-phosphate (R01529, EC 5.1.3.1). Catalysed by ribulose-phosphate 3-epimerase: NELON_04330.
14) D-Ribulose 5-phosphate => D-Ribulose 1,5-bisphosphate. Reaction R01523. No gene is listed for this step.

Further reactions:
  Oxaloacetate => (S)-Malate. (S)-Malate + NAD+ <=> Oxaloacetate + NADH + H+ (R00342, EC 1.1.1.37). Catalysed by malate dehydrogenase: NELON_09555.
  (S)-Malate <=> Pyruvate + CO2. (S)-Malate + NADP+ <=> Pyruvate + CO2 + NADPH + H+ (R00216, EC 1.1.1.40). Catalysed by malate dehydrogenase (oxaloacetate-decarboxylating)(NADP+): NELON_07155.

Compounds on the reference map, across all species:
H2O; CO2; Pyruvate; Oxaloacetate; L-Alanine; L-Aspartate; Phosphoenolpyruvate; D-Fructose 6-phosphate; Glycerone phosphate; D-Ribose 5-phosphate; D-Glyceraldehyde 3-phosphate; (S)-Malate; 3-Phospho-D-glycerate; D-Ribulose 5-phosphate; D-Xylulose 5-phosphate; 3-Phospho-D-glyceroyl phosphate; D-Erythrose 4-phosphate; D-Fructose 1,6-bisphosphate; Sedoheptulose 1,7-bisphosphate; D-Ribulose 1,5-bisphosphate; Sedoheptulose 7-phosphate

This pathway is Carbon fixation in photosynthetic organisms - Neisseria elongata.
KEGG pathway nel00710
Class: Metabolism > Energy metabolism

Related pathways:
  Glycolysis / Gluconeogenesis; Phenylalanine, tyrosine and tryptophan biosynthesis; Glyoxylate and dicarboxylate metabolism; Other carbon fixation pathways
